Organism: Stutzerimonas degradans. Proteins placed by automatic annotation (unreviewed entries).

Sub-pathway: L-histidine from 5-phospho-alpha-D-ribose 1-diphosphate
Step 1 of 9: ATP phosphoribosyltransferase (EC 2.4.2.17). Genes: hisG (CXK95_03015, A0A8E2U2K3)
  1-(5-phospho-beta-D-ribosyl)-ATP + diphosphate = 5-phospho-alpha-D-ribose 1-diphosphate + ATP [RHEA:18473]
Step 2 of 9: phosphoribosyl-ATP diphosphatase (EC 3.6.1.31). Genes: hisE (CXK95_06270, A0A4P9E467)
  1-(5-phospho-beta-D-ribosyl)-ATP + H2O = 1-(5-phospho-beta-D-ribosyl)-5'-AMP + diphosphate + H(+) [RHEA:22828]
Step 3 of 9: phosphoribosyl-AMP cyclohydrolase (EC 3.5.4.19); phosphoribosyl-ATP diphosphatase (EC 3.6.1.31). Genes: hisI (CXK95_06265, A0A4P9E0L4)
  1-(5-phospho-beta-D-ribosyl)-5'-AMP + H2O = 1-(5-phospho-beta-D-ribosyl)-5-[(5-phospho-beta-D-ribosylamino)methylideneamino]imidazole-4-carboxamide [RHEA:20049]
  1-(5-phospho-beta-D-ribosyl)-ATP + H2O = 1-(5-phospho-beta-D-ribosyl)-5'-AMP + diphosphate + H(+) [RHEA:22828]
Step 4 of 9: 1-(5-phosphoribosyl)-5-[(5-phosphoribosylamino)methylideneamino]imidazole-4-carboxamide isomerase (EC 5.3.1.16). Genes: hisA (CXK95_06845, A0A8E2QGA4)
  1-(5-phospho-beta-D-ribosyl)-5-[(5-phospho-beta-D-ribosylamino)methylideneamino]imidazole-4-carboxamide = 5-[(5-phospho-1-deoxy-D-ribulos-1-ylimino)methylamino]-1-(5-phospho-beta-D-ribosyl)imidazole-4-carboxamide [RHEA:15469]
Step 5 of 9: imidazole glycerol-phosphate synthase (EC 4.3.2.10). Genes: hisF (CXK95_06840, A0A8E2U596)
  5-[(5-phospho-1-deoxy-D-ribulos-1-ylimino)methylamino]-1-(5-phospho-beta-D-ribosyl)imidazole-4-carboxamide + L-glutamine = D-erythro-1-(imidazol-4-yl)glycerol 3-phosphate + 5-amino-1-(5-phospho-beta-D-ribosyl)imidazole-4-carboxamide + L-glutamate + H(+) [RHEA:24793]
Step 5 of 9: imidazole glycerol-phosphate synthase (EC 4.3.2.10); glutaminase (EC 3.5.1.2). Genes: hisH (CXK95_06855, A0A8E2QEM2)
  5-[(5-phospho-1-deoxy-D-ribulos-1-ylimino)methylamino]-1-(5-phospho-beta-D-ribosyl)imidazole-4-carboxamide + L-glutamine = D-erythro-1-(imidazol-4-yl)glycerol 3-phosphate + 5-amino-1-(5-phospho-beta-D-ribosyl)imidazole-4-carboxamide + L-glutamate + H(+) [RHEA:24793]
  L-glutamine + H2O = L-glutamate + NH4(+) [RHEA:15889]
Step 6 of 9: imidazoleglycerol-phosphate dehydratase (EC 4.2.1.19). Genes: hisB (CXK95_06860, A0A1S8F3D0)
  D-erythro-1-(imidazol-4-yl)glycerol 3-phosphate = 3-(imidazol-4-yl)-2-oxopropyl phosphate + H2O [RHEA:11040]
Step 7 of 9: histidinol-phosphate transaminase (EC 2.6.1.9). Genes: hisC (CXK95_09945, A0A8E2QDD5), hisC (CXK95_03005, A0A8E2QGG9)
  L-histidinol phosphate + 2-oxoglutarate = 3-(imidazol-4-yl)-2-oxopropyl phosphate + L-glutamate [RHEA:23744]
Step 9 of 9: histidinol dehydrogenase (EC 1.1.1.23). Genes: hisD (CXK95_03010, A0A8E2QGG1)
  L-histidinol + 2 NAD(+) + H2O = L-histidine + 2 NADH + 3 H(+) [RHEA:20641]

Not placed at a step:
Other members. Genes: hisZ (CXK95_05030, A0A8E2U201)

Pathway: L-histidine biosynthesis (amino-acid biosynthesis) in Stutzerimonas degradans.
